Organism: Camelus dromedarius. Proteins placed by automatic annotation (unreviewed entries).

Sub-pathway: L-arginine from L-ornithine and carbamoyl phosphate
Step 2 of 3: argininosuccinate synthase (EC 6.3.4.5). Genes: Cadr_000016348 (A0A5N4E8C9)
  L-citrulline + L-aspartate + ATP = 2-(N(omega)-L-arginino)succinate + AMP + diphosphate + H(+) [RHEA:10932]
Step 3 of 3: argininosuccinate lyase (EC 4.3.2.1). Genes: Cadr_000023804 (A0A5N4CXT4)
  2-(N(omega)-L-arginino)succinate = fumarate + L-arginine [RHEA:24020]

Pathway: L-arginine biosynthesis (amino-acid biosynthesis) in Camelus dromedarius.
